# Cell wall organisation > hemicellulose > arabinogalactan > biosynthesis > beta-1,6-glucuronosyltransferase

Organism: Saccharum spontaneum
Source: MapMan bin assignment (PLAZA 5.0)

Genes assigned to this bin (2):
- Sspon.02G0032640-1T
- Sspon.02G0032640-3D

Identifier: 21.2.5.1.3
Parent bin: Cell wall organisation > hemicellulose > arabinogalactan > biosynthesis
